Organism: Candidatus Amoebophilus asiaticus 5a2, genome GCF_000020565.1 (Bacteroidota); 22 of 26 orthologous groups of one pathway present.

- AlaS, Alanyl-tRNA synthetase (COG0013; EC 6.1.1.7): AASI_RS02960 (WP_012472746.1, 879 aa)
- AsnS, Aspartyl/asparaginyl-tRNA synthetase (COG0017; EC 6.1.1.22): AASI_RS04055 (WP_012472935.1, 477 aa)
- ArgS, Arginyl-tRNA synthetase (COG0018; EC 6.1.1.19): AASI_RS03065 (WP_012472766.1, 596 aa)
- AspS, Aspartyl-tRNA synthetase (COG0173; EC 6.1.1.12): AASI_RS00715 (WP_012472362.1, 582 aa)
- CysS, Cysteinyl-tRNA synthetase (COG0215; EC 6.1.1.16): AASI_RS03180 (WP_012472785.1, 495 aa)
- GatA, Asp-tRNAAsn/Glu-tRNAGln amidotransferase A subunit or related amidase (COG0154; EC 6.3.5.7): AASI_RS06875 (WP_044283098.1, 480 aa)
- GatB, Asp-tRNAAsn/Glu-tRNAGln amidotransferase B subunit (COG0064): AASI_RS02955 (WP_012472745.1, 484 aa)
- GatC, Asp-tRNAAsn/Glu-tRNAGln amidotransferase C subunit (COG0721): AASI_RS03190 (WP_012472787.1, 99 aa)
- GRS1, Glycyl-tRNA synthetase (COG0423; EC 6.1.1.14): AASI_RS01825 (WP_012472547.1, 496 aa)
- HisS, Histidyl-tRNA synthetase (COG0124; EC 6.1.1.21): AASI_RS01270 (WP_012472459.1, 458 aa)
- IleS, Isoleucyl-tRNA synthetase (COG0060; EC 6.1.1.5): AASI_RS02220 (WP_012472615.1, 1108 aa)
- LeuS, Leucyl-tRNA synthetase (COG0495; EC 6.1.1.4): AASI_RS06965 (WP_012473409.1, 923 aa)
- LysU, Lysyl-tRNA synthetase (class II) (COG1190; EC 6.1.1.6): AASI_RS06365 (WP_012473319.1, 502 aa)
- MetG, Methionyl-tRNA synthetase (COG0143; EC 6.1.1.10): AASI_RS06535 (WP_012473348.1, 557 aa)
- PheS, Phenylalanyl-tRNA synthetase alpha subunit (COG0016; EC 6.1.1.20): AASI_RS02430 (WP_012472648.1, 341 aa)
- PheT, Phenylalanyl-tRNA synthetase beta subunit (COG0072; EC 6.1.1.20): AASI_RS00505 (WP_012472320.1, 806 aa)
- ProS, Prolyl-tRNA synthetase (COG0442; EC 6.1.1.15): AASI_RS01375 (WP_012472478.1, 491 aa)
- SerS, Seryl-tRNA synthetase (COG0172; EC 6.1.1.11): AASI_RS01310 (WP_044282946.1, 423 aa)
- TrpS, Tryptophanyl-tRNA synthetase (COG0180; EC 6.1.1.2): AASI_RS06975 (WP_012473411.1, 322 aa)
- TyrS, Tyrosyl-tRNA synthetase (COG0162; EC 6.1.1.1): AASI_RS03000 (WP_012472754.1, 427 aa)
- ThrS, Threonyl-tRNA synthetase (COG0441; EC 6.1.1.3): AASI_RS02865 (WP_012472728.1, 644 aa)
- ValS, Valyl-tRNA synthetase (COG0525; EC 6.1.1.9): AASI_RS06435 (WP_012473332.1, 877 aa)
Not found in this genome: GlyS (COG0751), GlyQ (COG0752), LysS (COG1384), SepRS (COG2024)

Pathway or system: Aminoacyl-tRNA synthetases.
